Organism: Mesorhizobium amorphae CCNWGS0123. Proteins placed by automatic annotation (unreviewed entries).

Member: glucose-1-phosphate adenylyltransferase (EC 2.7.7.27). Genes: glgC (MEA186_32380, G6YKE1)
  alpha-D-glucose 1-phosphate + ATP + H(+) = ADP-alpha-D-glucose + diphosphate [RHEA:12120]
Member: starch synthase (EC 2.4.1.21). Genes: glgA (MEA186_32375, G6YKE0)
  [(1->4)-alpha-D-glucosyl](n) + ADP-alpha-D-glucose = [(1->4)-alpha-D-glucosyl](n+1) + ADP + H(+) [RHEA:18189]
Other members. Genes: glgB (MEA186_32385, G6YKE2)

Pathway: glycogen biosynthesis (glycan biosynthesis) in Mesorhizobium amorphae CCNWGS0123.
